# Solute transport > channels > magnesium cation transporter (MMgT)

Organism: Glycine max
Source: MapMan bin assignment (PLAZA 5.0)

Genes assigned to this bin (4):
- LOC100305468 (uncharacterized LOC100305468)
- LOC100499690 (uncharacterized LOC100499690)
- LOC100792127 (membrane magnesium transporter homolog)
- LOC100804998 (membrane magnesium transporter)

Identifier: 24.3.13
Parent bin: Solute transport > channels
